L-proline degradation into L-glutamate in Aquimarina algicola

Class: Amino-acid degradation. Proteins placed by automatic annotation (unreviewed entries).

Sub-pathway: L-glutamate from L-proline
Step 2 of 2: L-glutamate gamma-semialdehyde dehydrogenase (EC 1.2.1.88). Genes: pruA (FHK87_21645, A0A504J7G1)
  L-glutamate 5-semialdehyde + NAD(+) + H2O = L-glutamate + NADH + 2 H(+) [RHEA:30235]
